UDP-alpha-D-glucose biosynthesis I in Candidatus Gallimonas merdigallinarum
Subsystem of Gallimonas_merdigallinarum_corn_gapFilled_adapted (ParkinsonLab/Chicken_microbiome), a genome-scale metabolic model of Candidatus Gallimonas merdigallinarum. It holds 5 reactions and 1 gene.

reaction | equation | compartment | EC | gene rule | PMID
rxn00704_c0: alpha-D-Glucose 1-phosphate 1,6-phosphomutase | Glucose-1-phosphate ⇌ D-glucose-6-phosphate | cytosol | 5.4.2.2, 2.7.5.1 | k141_1047_3522_1918 | -
rxn00778_c0: D-Ribose 1,5-phosphomutase | Ribose 1-phosphate ⇌ ribose-5-phosphate | cytosol | 5.4.2.2, 2.7.5.1 | k141_1047_3522_1918 | -
rxn02379_c0: alpha-D-Hexose 1-phosphate 1,6-phosphomutase | alpha-D-Hexose 1-phosphate ⇌ alpha-D-Hexose 6-phosphate | cytosol | 5.4.2.2, 2.7.5.1 | k141_1047_3522_1918 | -
rxn12204_c0: alpha-D-glucose 1,6-phosphomutase | Glucose-1-phosphate ⇌ beta-D-Glucose 6-phosphate | cytosol | 5.4.2.2, 2.7.5.1 | k141_1047_3522_1918 | -
rxn15115_c0: D-Ribose 1,5-phosphomutase | Ribose 1-phosphate ⇌ alpha-D-Ribose 5-phosphate | cytosol | 5.4.2.2, 2.7.5.1 | k141_1047_3522_1918 | -